Cell cycle organisation > organelle division > plastid division > FtsZ ring placement > assembly factor (MinD)
Calamus simplicifolius, MapMan bin assignment (PLAZA 5.0)

Identifier: 13.6.1.2.1
Parent bin: Cell cycle organisation > organelle division > plastid division > FtsZ ring placement

Genes assigned to this bin (1):
- CALSI_Maker00047097
